Chromatin organisation > post-translational histone modification > histone methylation > arginine methylation
Chenopodium quinoa, MapMan bin assignment (MapMan store resource 546)

Identifier: 12.3.1.2
Parent bin: Chromatin organisation > post-translational histone modification > histone methylation
Child terms with annotated genes: Chromatin organisation > post-translational histone modification > histone methylation > arginine methylation > histone methylase (PRMT1) (2); Chromatin organisation > post-translational histone modification > histone methylation > arginine methylation > histone methylase (PRMT4) (2); Chromatin organisation > post-translational histone modification > histone methylation > arginine methylation > TDRD3-TOP3B methyl-arginine reader complex (4)

Chromatin organisation > post-translational histone modification > histone methylation > arginine methylation > histone methylase (PRMT1) (2):
- aur62027449-ra
- aur62031251-ra

Chromatin organisation > post-translational histone modification > histone methylation > arginine methylation > histone methylase (PRMT4) (2):
- aur62008114-ra
- aur62028692-ra

Chromatin organisation > post-translational histone modification > histone methylation > arginine methylation > TDRD3-TOP3B methyl-arginine reader complex (4):
- aur62011040-ra
- aur62020905-ra
- aur62033416-ra
- aur62018514-ra
